Tricarboxylic acid cycle in Erysipelothrix rhusiopathiae ATCC 19414

Class: Carbohydrate metabolism. Proteins placed by automatic annotation (unreviewed entries).

Sub-pathway: (S)-malate from fumarate
Step 1 of 1: fumarate hydratase (EC 4.2.1.2). Genes: fumC (HMPREF0357_10269, E7FU67)
  (S)-malate = fumarate + H2O [RHEA:12460]
